EMBL GEMs Pediococcus claussenii ATCC BAA 344: Amino acids and related molecules
Organism: Pediococcus claussenii ATCC BAA 344
7 reactions and 5 genes.
The model file names no subsystems; reactions are grouped by the subsystem or pathway that their identifiers have in BiGG, VMH, KEGG or MetaCyc, so a group may be only a fragment of its pathway.

1. Tetrahydrodipicolinate acetyltransferase (APATi), EC 2.3.1.-, 2.3.1.89
   Acetyl-CoA + H2O + 2,3,4,5-Tetrahydrodipicolinate => Coenzyme A + N Acetyl L 2 amino 6 oxopimelate  (cytosol)
   Genes: WP_014214672.1

2. Acetyl L L diaminopimelate aminotransferase (APTA1i)
   L-Glutamate + N Acetyl L 2 amino 6 oxopimelate => 2-Oxoglutarate + N6 Acetyl LL 2 6 diaminopimelate  (cytosol)
   Genes: WP_014214668.1

3. N6 acetyl LL 2 6 diaminoheptanedioate amidohydrolase (ADPDA)
   H2O + N6 Acetyl LL 2 6 diaminopimelate <=> LL-2,6-Diaminoheptanedioate + Acetate  (cytosol)
   Genes: WP_014214671.1

4. L methionine R oxide reductase  trdrd (METSR_R1)
   Reduced thioredoxin + L methionine R oxide => H2O + L-Methionine + Oxidized thioredoxin  (cytosol)
   Genes: WP_014215401.1

5. L methionine R oxide  H2O2 (METSR_R2)
   Hydrogen peroxide + L-Methionine => H2O + L methionine R oxide  (cytosol)
   Genes: WP_014215401.1

6. L methionine S oxide reductase  H2O2 (METSR_S2)
   Hydrogen peroxide + L-Methionine => H2O + L Methionine S oxide  (cytosol)
   Genes: WP_014215402.1

7. L methionine S oxide reductase  trdrd (METSR_S1), EC 1.8.4.13, 1.8.4.14
   Reduced thioredoxin + L Methionine S oxide => H2O + L-Methionine + Oxidized thioredoxin  (cytosol)
   Genes: WP_014215402.1